A KEGG organism pathway
Organism: Methylomagnum ishizawai (Prokaryotes > Bacteria > other Gammaproteobacteria > Methylomagnum)
Derived from the reference map by orthology, which does not show that the pathway is active here.

## Reactions
L-Glutamate => L-Glutamyl 5-phosphate. ATP + L-Glutamate <=> ADP + L-Glutamyl 5-phosphate (R00239, EC 2.7.2.11). Catalysed by glutamate 5-kinase: proB (MishRS11D_09990).
L-Glutamyl 5-phosphate => L-Glutamate 5-semialdehyde. L-Glutamate 5-semialdehyde + Orthophosphate + NADP+ <=> L-Glutamyl 5-phosphate + NADPH + H+ (R03313, EC 1.2.1.41). Catalysed by glutamate-5-semialdehyde dehydrogenase: proA (MishRS11D_37120).

## Compounds on the reference map, across all species
CoA; L-Glutamate; Malonyl-CoA; L-Cysteine; L-Proline; Pantetheine; Pantetheine 4'-phosphate; L-Glutamate 5-semialdehyde; L-Glutamyl 5-phosphate; (S)-1-Pyrroline-5-carboxylate; Thienamycin; (5R)-Carbapen-2-em-3-carboxylate; Epithienamycin E; (2S,5S)-trans-Carboxymethylproline; (3S,5S)-Carbapenam-3-carboxylic acid; 8-Dehydroxythienamycin; Northienamycin; OA-6129 B1; OA-6129 B2; N-Acetylthienamycin; Epithienamycin F; OA-6129 A; OA-6129 C; MM 4550; Deacetylepithienamycin F; C20817; C20818; C20819; 2,3-Dihydrothienamycin; C20821; C20822; C20823

This pathway is Carbapenem biosynthesis - Methylomagnum ishizawai.
KEGG pathway misz00332
Class: Metabolism > Biosynthesis of other secondary metabolites

Carbapenems are broad-spectrum beta-lactam antibiotics, which are often considered as the antibiotics of last resort. A naturally occurring carbapenem, thienamycin, was first discovered in Streptomyces cattleya. This diagram shows how a simple carbapenem, carbapenem-3-carboxylate, is synthesized from malonyl-CoA and pyrroline-5-carboxylate. For structurally complex carbapenems, such as thienamycin, olivanic acid, epi-thienamycin and carbapenems of the OA-6129 group, uncertainty remains about the mechanism and timing for the inversion of the C-5 carbapenam bridgehead, the desaturation of the C-2/C-3 bond and the attachment of the C-2 and C-6 side chains.

## Related pathways
Arginine and proline metabolism
